3,4-dihydroxybenzoate biosynthesis in Williopsis jadinii

Class: Aromatic compound metabolism. Proteins placed by automatic annotation (unreviewed entries).

Sub-pathway: 3,4-dihydroxybenzoate from 3-dehydroquinate
Step 1 of 2: 3-dehydroquinate dehydratase (EC 4.2.1.10). Genes: DQD1 (CYBJADRAFT_174464, A0A1E4RY68)
  3-dehydroquinate = 3-dehydroshikimate + H2O [RHEA:21096]
